A KEGG organism pathway
Organism: Pseudoduganella umbonata (Prokaryotes > Bacteria > Betaproteobacteria > Pseudoduganella)
Derived from the reference map by orthology, which does not show that the pathway is active here.

## Reactions
- 2-Fluorobenzoate => 2-Fluorocyclohexadiene-cis,cis-1,2-diol-1-carboxylate. 2-Fluorobenzoate + NADH + H+ + Oxygen <=> 2-Fluorocyclohexadiene-cis,cis-1,2-diol-1-carboxylate + NAD+ (R08100, EC 1.14.12.10). Catalysed by benzoate/toluate 1,2-dioxygenase subunit alpha: benA (FCL38_01205); benzoate/toluate 1,2-dioxygenase subunit beta: benB (FCL38_01210); benzoate/toluate 1,2-dioxygenase reductase component: FCL38_01215.
- 2-Fluorobenzoate => 6-Fluorocyclohexadiene-cis,cis-1,2-diol-1-carboxylate. 2-Fluorobenzoate + NADH + H+ + Oxygen <=> 6-Fluorocyclohexadiene-cis,cis-1,2-diol-1-carboxylate + NAD+ (R08101, EC 1.14.12.10). Catalysed by benzoate/toluate 1,2-dioxygenase subunit alpha: benA; benzoate/toluate 1,2-dioxygenase subunit beta: benB; benzoate/toluate 1,2-dioxygenase reductase component: FCL38_01215.
- 3-Fluorocatechol => 2-Fluoro-cis,cis-muconate. 3-Fluorocatechol + Oxygen <=> 2-Fluoro-cis,cis-muconate (R08114, EC 1.13.11.1). Catalysed by catechol 1,2-dioxygenase: catA (FCL38_01200).
- 5-Fluoromuconolactone => 2-Maleylacetate. 5-Fluoromuconolactone + H2O <=> 2-Maleylacetate + Hydrofluoric acid (R08120, EC 3.1.1.45). Catalysed by carboxymethylenebutenolidase: FCL38_01800, FCL38_23735, FCL38_25150.
- 4-Fluorocatechol => 3-Fluoro-cis,cis-muconate. 4-Fluorocatechol + Oxygen <=> 3-Fluoro-cis,cis-muconate (R08115, EC 1.13.11.1). Catalysed by catechol 1,2-dioxygenase: catA.
- 3-Fluoro-cis,cis-muconate <=> 4-Fluoromuconolactone (R08116, EC 5.5.1.1). Catalysed by muconate cycloisomerase: FCL38_01190.
- 4-Fluoromuconolactone => 2-Maleylacetate. 4-Fluoromuconolactone + H2O <=> 2-Maleylacetate + Hydrofluoric acid (R08121, EC 3.1.1.45). Catalysed by carboxymethylenebutenolidase: FCL38_01800, FCL38_23735, FCL38_25150.
- 3-Fluorobenzoate => 3-Fluorocyclohexadiene-cis,cis-1,2-diol-1-carboxylate. 3-Fluorobenzoate + NADH + Oxygen + H+ <=> 3-Fluorocyclohexadiene-cis,cis-1,2-diol-1-carboxylate + NAD+ (R08108, EC 1.14.12.10). Catalysed by benzoate/toluate 1,2-dioxygenase subunit alpha: benA; benzoate/toluate 1,2-dioxygenase subunit beta: benB; benzoate/toluate 1,2-dioxygenase reductase component: FCL38_01215.
- 3-Fluorocyclohexadiene-cis,cis-1,2-diol-1-carboxylate => 3-Fluorocatechol. 3-Fluorocyclohexadiene-cis,cis-1,2-diol-1-carboxylate + NAD+ <=> 3-Fluorocatechol + NADH + CO2 + H+ (R08111, EC 1.3.1.25). Catalysed by dihydroxycyclohexadiene carboxylate dehydrogenase: FCL38_01220.
- 3-Fluorobenzoate => 5-Fluorocyclohexadiene-cis,cis-1,2-diol-1-carboxylate. 3-Fluorobenzoate + NADH + H+ + Oxygen <=> 5-Fluorocyclohexadiene-cis,cis-1,2-diol-1-carboxylate + NAD+ (R08109, EC 1.14.12.10). Catalysed by benzoate/toluate 1,2-dioxygenase subunit alpha: benA; benzoate/toluate 1,2-dioxygenase subunit beta: benB; benzoate/toluate 1,2-dioxygenase reductase component: FCL38_01215.
- 5-Fluorocyclohexadiene-cis,cis-1,2-diol-1-carboxylate => 4-Fluorocatechol. 5-Fluorocyclohexadiene-cis,cis-1,2-diol-1-carboxylate + NAD+ <=> 4-Fluorocatechol + NADH + CO2 + H+ (R08112, EC 1.3.1.25). Catalysed by dihydroxycyclohexadiene carboxylate dehydrogenase: FCL38_01220.
- 4-Fluorobenzoate => 4-Fluorocyclohexadiene-cis,cis-1,2-diol-1-carboxylate. 4-Fluorobenzoate + NADH + H+ + Oxygen <=> 4-Fluorocyclohexadiene-cis,cis-1,2-diol-1-carboxylate + NAD+ (R08110, EC 1.14.12.10). Catalysed by benzoate/toluate 1,2-dioxygenase subunit alpha: benA; benzoate/toluate 1,2-dioxygenase subunit beta: benB; benzoate/toluate 1,2-dioxygenase reductase component: FCL38_01215.
- 4-Fluorocyclohexadiene-cis,cis-1,2-diol-1-carboxylate => 4-Fluorocatechol. 4-Fluorocyclohexadiene-cis,cis-1,2-diol-1-carboxylate + NAD+ <=> 4-Fluorocatechol + NADH + CO2 + H+ (R08113, EC 1.3.1.25). Catalysed by dihydroxycyclohexadiene carboxylate dehydrogenase: FCL38_01220.

The pathway described above: Fluorobenzoate degradation - Pseudoduganella umbonata
KEGG pathway mum00364
Class: Metabolism > Xenobiotics biodegradation and metabolism
